A KEGG organism pathway
Organism: Rahnella bonaserana (Prokaryotes > Bacteria > Enterobacteria > Rahnella)
The steps and any description are KEGG's general ones. This genome's genes are matched to them by orthology.

[Reaction sequence 1]
1. 3-Phospho-D-glycerate => 3-Phosphonooxypyruvate. 3-Phospho-D-glycerate + NAD+ <=> 3-Phosphonooxypyruvate + NADH + H+ (R01513, EC 1.1.1.95). Catalysed by D-3-phosphoglycerate dehydrogenase / 2-oxoglutarate reductase: serA (QNM34_17985).
2. 3-Phosphonooxypyruvate => O-Phospho-L-serine. O-Phospho-L-serine + 2-Oxoglutarate <=> 3-Phosphonooxypyruvate + L-Glutamate (R04173, EC 2.6.1.52). Catalysed by phosphoserine aminotransferase: serC (QNM34_07515), QNM34_16800.
3. O-Phospho-L-serine => L-Serine. O-Phospho-L-serine + H2O <=> L-Serine + Orthophosphate (R00582, EC 3.1.3.3). Catalysed by phosphoserine phosphatase: serB (QNM34_19435).

[Reaction sequence 2 (genes listed for only part of it)]
1. Formaldehyde => Glycerone. Reaction R01440. No gene is listed for this step.
2. Glycerone => Glycerone phosphate. Reaction R01011. No gene is listed for this step.
3. Glycerone phosphate <=> D-Fructose 1,6-bisphosphate. D-Fructose 1,6-bisphosphate <=> Glycerone phosphate + D-Glyceraldehyde 3-phosphate (R01068, EC 4.1.2.13). Catalysed by fructose-bisphosphate aldolase, class II: fbaA (QNM34_18040); fructose-bisphosphate aldolase, class I: fbaB (QNM34_10340).
4. D-Fructose 1,6-bisphosphate => D-Fructose 6-phosphate. D-Fructose 1,6-bisphosphate + H2O <=> D-Fructose 6-phosphate + Orthophosphate (R00762, EC 3.1.3.11). Catalysed by fructose-1,6-bisphosphatase II: glpX (QNM34_21960); fructose-1,6-bisphosphatase I: fbp (QNM34_02170).

[Further reactions]
  Glycine => L-Serine. 5,10-Methylenetetrahydrofolate + Glycine + H2O <=> Tetrahydrofolate + L-Serine (R00945, EC 2.1.2.1). Catalysed by glycine hydroxymethyltransferase: glyA (QNM34_05250).
  2-Phospho-D-glycerate <=> Phosphoenolpyruvate. 2-Phospho-D-glycerate <=> Phosphoenolpyruvate + H2O (R00658, EC 4.2.1.11). Catalysed by enolase 1/2/3: eno (QNM34_02980).
  Phosphoenolpyruvate => Oxaloacetate. Orthophosphate + Oxaloacetate <=> H2O + Phosphoenolpyruvate + CO2 (R00345, EC 4.1.1.31). Catalysed by phosphoenolpyruvate carboxylase: ppc (QNM34_21880).
  Oxaloacetate => (S)-Malate. (S)-Malate + NAD+ <=> Oxaloacetate + NADH + H+ (R00342, EC 1.1.1.37). Catalysed by malate dehydrogenase: mdh (QNM34_02195).
  Acetate <=> Acetyl phosphate. ATP + Acetate <=> ADP + Acetyl phosphate (R00315, EC 2.7.2.1). Catalysed by acetate kinase: ackA (QNM34_06420), tdcD (QNM34_08685).
  Acetyl phosphate <=> Acetyl-CoA. Acetyl-CoA + Orthophosphate <=> CoA + Acetyl phosphate (R00230, EC 2.3.1.8). Catalysed by phosphate acetyltransferase: pta (QNM34_06415).
  Acetate <=> Acetyl-CoA. ATP + Acetate + CoA <=> AMP + Diphosphate + Acetyl-CoA (R00235, EC 6.2.1.1). Catalysed by acetyl-CoA synthetase: acs (QNM34_01795).
  (2R)-O-Phospho-3-sulfolactate => (2R)-3-Sulfolactate. (2R)-O-Phospho-3-sulfolactate + H2O <=> (2R)-3-Sulfolactate + Orthophosphate (R05789, EC 3.1.3.71). Catalysed by 2-phosphosulfolactate phosphatase: QNM34_10385.
  (2R)-3-Sulfolactate => 3-Sulfopyruvate. (2R)-3-Sulfolactate + NAD+ <=> 3-Sulfopyruvate + NADH + H+ (R07136, EC 1.1.1.37). Catalysed by malate dehydrogenase: mdh.
  D-Fructose 6-phosphate => D-Fructose 1,6-bisphosphate. ATP + D-Fructose 6-phosphate <=> ADP + D-Fructose 1,6-bisphosphate (R00756, EC 2.7.1.11). Catalysed by 6-phosphofructokinase 1: pfkA (QNM34_21995).
  L-Serine => 5,10-Methylenetetrahydromethanopterin. L-Serine + 5,6,7,8-Tetrahydromethanopterin <=> 5,10-Methylenetetrahydromethanopterin + Glycine + H2O (R09099, EC 2.1.2.1). Catalysed by glycine hydroxymethyltransferase: glyA.
  2-Phospho-D-glycerate <=> 3-Phospho-D-glycerate (R01518, EC 5.4.2.11, 5.4.2.12). Catalysed by 2,3-bisphosphoglycerate-dependent phosphoglycerate mutase: gpmA (QNM34_16080); 2,3-bisphosphoglycerate-independent phosphoglycerate mutase: gpmM (QNM34_22045); 2,3-bisphosphoglycerate-dependent phosphoglycerate mutase: gpmB (QNM34_19370).
  Formate => CO2. Formate + NAD+ <=> H+ + CO2 + NADH (R00519, EC 1.17.1.9). Catalysed by formate dehydrogenase iron-sulfur subunit: fdxH (QNM34_00195); formate dehydrogenase subunit gamma: fdoI (QNM34_00200).
  CO2 => Formate. CO2 + Hydrogen <=> Formate (R12754, EC 1.17.98.5). Catalysed by formate dehydrogenase (hydrogenase) / hydrogen-dependent carbon dioxide reductase: fdhF (QNM34_05895).
  Pyruvate => Phosphoenolpyruvate. ATP + Pyruvate + H2O <=> AMP + Phosphoenolpyruvate + Orthophosphate (R00199, EC 2.7.9.2). Catalysed by pyruvate, water dikinase: ppsA (QNM34_14200).
  S-(Hydroxymethyl)glutathione => S-Formylglutathione. S-(Hydroxymethyl)glutathione + NAD+ <=> S-Formylglutathione + NADH + H+ (R06983, EC 1.1.1.284). Catalysed by S-(hydroxymethyl)glutathione dehydrogenase / alcohol dehydrogenase: QNM34_07245.
  S-Formylglutathione => Formate. S-Formylglutathione + H2O <=> Formate + Glutathione (R00527, EC 3.1.2.12). Catalysed by S-formylglutathione hydrolase: fghA (QNM34_07240).

Name of this pathway: Methane metabolism - Rahnella bonaserana
KEGG pathway rbon00680
Class: Metabolism > Energy metabolism

[Modules complete in this genome]
  Serine biosynthesis, glycerate-3P => serine (M00020)
